Selenocompound metabolism - Neopusillimonas aromaticivorans
KEGG pathway narm00450
Organism: Neopusillimonas aromaticivorans (Prokaryotes > Bacteria > Betaproteobacteria > Neopusillimonas)
Derived from the reference map by orthology, which does not show that the pathway is active here.
Only part of this genome's gene assignments is listed here.
Class: Metabolism > Metabolism of other amino acids

[Reactions]
  Selenite => Hydrogen selenide. Hydrogen selenide + 3 NADP+ + 3 H2O <=> Selenite + 3 NADPH + 5 H+ (R03596, EC 1.8.1.9). Catalysed by thioredoxin reductase (NADPH): trxB (N7E01_12830).
  Methylselenic acid => Methaneselenol. 2 NADPH + 2 H+ + Methylselenic acid <=> 2 NADP+ + 2 H2O + Methaneselenol (R09372, EC 1.8.1.9). Catalysed by thioredoxin reductase (NADPH): trxB.
